Biotin metabolism - Dendrobium catenatum
KEGG pathway dct00780
Organism: Dendrobium catenatum (Eukaryotes > Plants > Monocots > Orchid family)
Genes are placed on KEGG's reference pathway by orthology. The organism may not use every step.
Class: Metabolism > Metabolism of cofactors and vitamins

Biotin biosynthesis, pimeloyl-ACP/CoA => biotin (module M00123, complete in this genome)
Step 1: Pimeloyl-[acyl-carrier protein] => 8-Amino-7-oxononanoate. Pimeloyl-[acyl-carrier protein] + L-Alanine <=> 8-Amino-7-oxononanoate + Acyl-carrier protein + CO2 (R10124, EC 2.3.1.47). Catalysed by 8-amino-7-oxononanoate synthase: 110095014.
Step 2: New starting compound: Pimeloyl-CoA => 8-Amino-7-oxononanoate. Pimeloyl-CoA + L-Alanine <=> 8-Amino-7-oxononanoate + CoA + CO2 (R03210, EC 2.3.1.47). Catalysed by 8-amino-7-oxononanoate synthase: 110095014.
Step 3: 8-Amino-7-oxononanoate => 7,8-Diaminononanoate. S-Adenosyl-L-methionine + 8-Amino-7-oxononanoate <=> S-Adenosyl-4-methylthio-2-oxobutanoate + 7,8-Diaminononanoate (R03231, EC 2.6.1.62). Catalysed by bifunctional dethiobiotin synthetase / spermidine---8-amino-7-oxononanoate transaminase: 110094535.
Step 4: 7,8-Diaminononanoate => Dethiobiotin. ATP + 7,8-Diaminononanoate + CO2 <=> ADP + Orthophosphate + Dethiobiotin (R03182, EC 6.3.3.3). Catalysed by bifunctional dethiobiotin synthetase / spermidine---8-amino-7-oxononanoate transaminase: 110094535.
Step 5: Dethiobiotin => Biotin. Dethiobiotin + Sulfur donor + 2 S-Adenosyl-L-methionine + 2 e- + 2 H+ <=> Biotin + 2 L-Methionine + 2 5'-Deoxyadenosine (R01078, EC 2.8.1.6). Catalysed by biotin synthase: 110105323, 110095699.

Pimeloyl-ACP biosynthesis, BioC-BioH pathway, malonyl-ACP => pimeloyl-ACP (module M00572, partly present)
Step 1: Malonyl-[acyl-carrier protein] => Malonyl-[acp] methyl ester. Reaction R09543. No gene is listed for this step.
Step 2: Malonyl-[acp] methyl ester => 3-Ketoglutaryl-[acp] methyl ester. Malonyl-[acp] methyl ester + Malonyl-[acyl-carrier protein] <=> 3-Ketoglutaryl-[acp] methyl ester + CO2 + Acyl-carrier protein (R10115, EC 2.3.1.179). Catalysed by 3-oxoacyl-[acyl-carrier-protein] synthase II: 110112352, 110111050, 110103710, 110116629, 110096319, 110106238.
Step 3: 3-Ketoglutaryl-[acp] methyl ester => 3-Hydroxyglutaryl-[acp] methyl ester. 3-Ketoglutaryl-[acp] methyl ester + NADPH + H+ <=> 3-Hydroxyglutaryl-[acp] methyl ester + NADP+ (R10116, EC 1.1.1.100). Catalysed by 3-oxoacyl-[acyl-carrier protein] reductase: 110096519, 110094345, 110104493.
Step 4: 3-Hydroxyglutaryl-[acp] methyl ester => Enoylglutaryl-[acp] methyl ester. 3-Hydroxyglutaryl-[acp] methyl ester <=> Enoylglutaryl-[acp] methyl ester + H2O (R10117, EC 4.2.1.59). Catalysed by 3-hydroxyacyl-[acyl-carrier-protein] dehydratase: 110116219.
Step 5: Enoylglutaryl-[acp] methyl ester => Glutaryl-[acp] methyl ester. Enoylglutaryl-[acp] methyl ester + NADPH + H+ <=> Glutaryl-[acp] methyl ester + NADP+ (R10118, EC 1.3.1.10). Catalysed by enoyl-[acyl-carrier protein] reductase I: 110101270, 110111160.
Step 6: Glutaryl-[acp] methyl ester => 3-Ketopimeloyl-[acp] methyl ester. Glutaryl-[acp] methyl ester + Malonyl-[acyl-carrier protein] <=> 3-Ketopimeloyl-[acp] methyl ester + CO2 + Acyl-carrier protein (R10119, EC 2.3.1.179). Catalysed by 3-oxoacyl-[acyl-carrier-protein] synthase II: 110112352, 110111050, 110103710, 110116629, 110096319, 110106238.
Step 7: 3-Ketopimeloyl-[acp] methyl ester => 3-Hydroxypimeloyl-[acp] methyl ester. 3-Ketopimeloyl-[acp] methyl ester + NADPH + H+ <=> 3-Hydroxypimeloyl-[acp] methyl ester + NADP+ (R10120, EC 1.1.1.100). Catalysed by 3-oxoacyl-[acyl-carrier protein] reductase: 110096519, 110094345, 110104493.
Step 8: 3-Hydroxypimeloyl-[acp] methyl ester => Enoylpimeloyl-[acp] methyl ester. 3-Hydroxypimeloyl-[acp] methyl ester <=> Enoylpimeloyl-[acp] methyl ester + H2O (R10121, EC 4.2.1.59). Catalysed by 3-hydroxyacyl-[acyl-carrier-protein] dehydratase: 110116219.
Step 9: Enoylpimeloyl-[acp] methyl ester => Pimeloyl-[acyl-carrier protein] methyl ester. Enoylpimeloyl-[acp] methyl ester + NADPH + H+ <=> Pimeloyl-[acyl-carrier protein] methyl ester + NADP+ (R10122, EC 1.3.1.10). Catalysed by enoyl-[acyl-carrier protein] reductase I: 110101270, 110111160.
Step 10: Pimeloyl-[acyl-carrier protein] methyl ester => Pimeloyl-[acyl-carrier protein]. Reaction R09725. No gene is listed for this step.

Further reactions
* 8-Amino-7-(carboxyamino)nonanoate => Dethiobiotin. 8-Amino-7-(carboxyamino)nonanoate + ATP <=> Dethiobiotin + ADP + Orthophosphate (R12934, EC 6.3.3.3). Catalysed by bifunctional dethiobiotin synthetase / spermidine---8-amino-7-oxononanoate transaminase: 110094535.
* 8-Amino-7-oxononanoate => 7,8-Diaminononanoate. Spermidine + 8-Amino-7-oxononanoate <=> N-(3-Aminopropyl)-4-aminobutanal + 7,8-Diaminononanoate (R13517, EC 2.6.1.127). Catalysed by bifunctional dethiobiotin synthetase / spermidine---8-amino-7-oxononanoate transaminase: 110094535.
* Biotin => Biotinyl-5'-AMP. ATP + Biotin <=> Diphosphate + Biotinyl-5'-AMP (R01074, EC 6.3.4.10, 6.3.4.11, 6.3.4.15, 6.3.4.9). Catalysed by biotin---protein ligase: 110102880.
* Biotinyl-5'-AMP => Holo-[carboxylase]. Biotinyl-5'-AMP + Apo-[carboxylase] <=> AMP + Holo-[carboxylase] (R05145, EC 6.3.4.10, 6.3.4.11, 6.3.4.15, 6.3.4.9). Catalysed by biotin---protein ligase: 110102880.

Modules complete in this genome
* Biotin biosynthesis, pimeloyl-ACP/CoA => biotin (M00123)
